Organism: Paenibacillus durus. Proteins placed by automatic annotation (unreviewed entries).

Member: gamma-glutamyltransferase (EC 2.3.2.2); glutathione gamma-glutamate hydrolase (EC 3.4.19.13). Genes: PDUR_07895 (A0A089HIS7)
  an N-terminal (5-L-glutamyl)-[peptide] + an alpha-amino acid = 5-L-glutamyl amino acid + an N-terminal L-alpha-aminoacyl-[peptide] [RHEA:23904]
  an S-substituted glutathione + H2O = an S-substituted L-cysteinylglycine + L-glutamate [RHEA:59468]
  glutathione + H2O = L-cysteinylglycine + L-glutamate [RHEA:28807]

Pathway: glutathione metabolism (sulfur metabolism) in Paenibacillus durus.
